One subsystem of AGORA2 uncultured Blautia sp ERR1022314, a genome-scale metabolic model of uncultured Blautia sp ERR1022314, version 2.01: 3 reactions and 5 genes.

1. Dimethylallyltranstransferase, EC 2.5.1.1
   Dimethylallyl diphosphate + Isopentenyl diphosphate → Geranyl diphosphate + Diphosphate  (cytosol)
   Genes: uncultured_Blautia_sp_ERR1022314.RAST.CDS.1509

2. Geranyltranstransferase, EC 2.5.1.10
   Geranyl diphosphate + Isopentenyl diphosphate → Farnesyl diphosphate + Diphosphate  (cytosol)
   Genes: uncultured_Blautia_sp_ERR1022314.RAST.CDS.36 or uncultured_Blautia_sp_ERR1022314.RAST.CDS.3218

3. Farnesyltranstransferase (Trans, Trans, Cis-Geranylgeranyl Diphosphate-Generating), EC 2.5.1.-
   Farnesyl diphosphate + Isopentenyl diphosphate → Diphosphate + trans,trans,cis-Geranylgeranyl diphosphate  (cytosol)
   Genes: uncultured_Blautia_sp_ERR1022314.RAST.CDS.2589 or uncultured_Blautia_sp_ERR1022314.RAST.CDS.3813

Genes: uncultured_Blautia_sp_ERR1022314.RAST.CDS.1509, uncultured_Blautia_sp_ERR1022314.RAST.CDS.2589, uncultured_Blautia_sp_ERR1022314.RAST.CDS.3813, uncultured_Blautia_sp_ERR1022314.RAST.CDS.36, uncultured_Blautia_sp_ERR1022314.RAST.CDS.3218

Subsystem: Cholesterol metabolism